Protoporphyrin-IX biosynthesis in Posidoniimonas polymericola

Class: Porphyrin-containing compound metabolism. Proteins placed by automatic annotation (unreviewed entries).

Sub-pathway: 5-aminolevulinate from L-glutamyl-tRNA(Glu)
Step 1 of 2: glutamyl-tRNA reductase (EC 1.2.1.70). Genes: hemA (Pla123a_38250, A0A5C5YEX0)
  (S)-4-amino-5-oxopentanoate + tRNA(Glu) + NADP(+) = L-glutamyl-tRNA(Glu) + NADPH + H(+) [RHEA:12344]
Step 2 of 2: glutamate-1-semialdehyde 2,1-aminomutase (EC 5.4.3.8). Genes: hemL_1 (Pla123a_24950, A0A5C5YQ76)
  (S)-4-amino-5-oxopentanoate = 5-aminolevulinate [RHEA:14265]

Sub-pathway: coproporphyrinogen-III from 5-aminolevulinate
Step 1 of 4: porphobilinogen synthase (EC 4.2.1.24). Genes: hemB (Pla123a_30590, A0A5C5YL75)
  2 5-aminolevulinate = porphobilinogen + 2 H2O + H(+) [RHEA:24064]
Step 4 of 4: uroporphyrinogen decarboxylase (EC 4.1.1.37). Genes: hemE (Pla123a_02080, A0A5C5ZEY1)
  uroporphyrinogen III + 4 H(+) = coproporphyrinogen III + 4 CO2 [RHEA:19865]
